One subsystem of AGORA2 Aliivibrio salmonicida LFI1238, a genome-scale metabolic model of Aliivibrio salmonicida LFI1238, version 2.01: 3 reactions and 4 genes.

reaction | equation | compartment | EC | gene rule | PMID
(S)-3-Hydroxybutanoyl-coa[c] 3-epimerase | (S)-3-hydroxybutanoyl-CoA(4-) ⇌ (R)-3-hydroxybutanoyl-CoA(4-) | cytosol | 5.1.2.3 | Aliivibrio_salmonicida_LFI1238__.RAST.CDS.2408 or Aliivibrio_salmonicida_LFI1238__.RAST.CDS.3147 | -
acyl-CoA dehydrogenase (butanoyl-CoA) | crotonoyl-CoA(4-) + H+ + NADH ⇌ Butanoyl-CoA + NAD+ | cytosol | 1.3.8.1 | Aliivibrio_salmonicida_LFI1238__.RAST.CDS.2545 | -
(R)-3-Hydroxybutanoate:NAD+ oxidoreductase | (R)-3-hydroxybutyrate + NAD+ ⇌ Acetoacetate + H+ + NADH | cytosol | 1.1.1.30 | Aliivibrio_salmonicida_LFI1238__.RAST.CDS.3362 | -

Subsystem: Butanoate metabolism